Pathway: Amino sugar and nucleotide sugar metabolism - Epinephelus fuscoguttatus (brown-marbled grouper)
KEGG pathway efo00520
Organism: Epinephelus fuscoguttatus (brown-marbled grouper) (Eukaryotes > Animals > Fishes > other Teleostei)
Projected from a reference pathway through KEGG orthologs, so not all of it need apply to this organism.
Class: Metabolism > Glycan biosynthesis and metabolism

[UDP-GlcNAc biosynthesis, eukaryotes, Fru-6P => UDP-GlcNAc (module M00892, complete in this genome)]
1) D-Fructose 6-phosphate => D-Glucosamine 6-phosphate. L-Glutamine + D-Fructose 6-phosphate <=> L-Glutamate + D-Glucosamine 6-phosphate (R00768, EC 2.6.1.16). Catalysed by glutamine---fructose-6-phosphate transaminase (isomerizing): gfpt1 (125890365), gfpt2 (125894555).
2) D-Glucosamine 6-phosphate => N-Acetyl-D-glucosamine 6-phosphate. Acetyl-CoA + D-Glucosamine 6-phosphate <=> CoA + N-Acetyl-D-glucosamine 6-phosphate (R02058, EC 2.3.1.4). Catalysed by glucosamine-phosphate N-acetyltransferase: gnpnat1 (125879077).
3) N-Acetyl-D-glucosamine 6-phosphate <=> N-Acetyl-alpha-D-glucosamine 1-phosphate (R08193, EC 5.4.2.3). Catalysed by phosphoacetylglucosamine mutase: pgm3 (125897339).
4) N-Acetyl-alpha-D-glucosamine 1-phosphate => UDP-N-acetyl-alpha-D-glucosamine. UTP + N-Acetyl-alpha-D-glucosamine 1-phosphate <=> Diphosphate + UDP-N-acetyl-alpha-D-glucosamine (R00416, EC 2.7.7.23). Catalysed by UDP-N-acetylglucosamine/UDP-N-acetylgalactosamine diphosphorylase: uap1 (125895992), uap1l1 (125905824).

[UDP-Glc biosynthesis, Glc => UDP-Glc (module M00549, complete in this genome)]
1) alpha-D-Glucose => alpha-D-Glucose 6-phosphate. ATP + alpha-D-Glucose <=> ADP + alpha-D-Glucose 6-phosphate (R01786, EC 2.7.1.1, 2.7.1.2). Catalysed by hexokinase: 125881853, 125881861, 125882877, hk2 (125889805), 125897900; glucokinase: gck (125890055).
2) alpha-D-Glucose 6-phosphate <=> D-Glucose 1-phosphate. D-Glucose 1-phosphate <=> alpha-D-Glucose 6-phosphate (R00959, EC 5.4.2.2). Catalysed by phosphoglucomutase: pgm1 (125895681), 125902658; phosphoglucomutase / phosphopentomutase: pgm2 (125886457).
3) D-Glucose 1-phosphate <=> UDP-glucose. UTP + D-Glucose 1-phosphate <=> Diphosphate + UDP-glucose (R00289, EC 2.7.7.9). Catalysed by UTP--glucose-1-phosphate uridylyltransferase: 125886364, ugp2b (125903208).

[GDP-Man biosynthesis, Man => GDP-Man (module M01015, complete in this genome)]
1) D-Mannose => D-Mannose 6-phosphate. ATP + D-Mannose <=> ADP + D-Mannose 6-phosphate (R01326, EC 2.7.1.1). Catalysed by hexokinase: 125881853, 125881861, 125882877, hk2, 125897900.
2) D-Mannose 6-phosphate <=> D-Mannose 1-phosphate (R01818, EC 5.4.2.8). Catalysed by phosphomannomutase: pmm1 (125879208), pmm2 (125885385).
3) D-Mannose 1-phosphate <=> GDP-mannose. GTP + D-Mannose 1-phosphate <=> Diphosphate + GDP-mannose (R00885, EC 2.7.7.13). Catalysed by mannose-1-phosphate guanylyltransferase: gmppb (125889804), gmppaa (125899670).

[UDP-Gal biosynthesis, Gal => UDP-Gal (module M00554, complete in this genome)]
1) alpha-D-Galactose => alpha-D-Galactose 1-phosphate. ATP + alpha-D-Galactose <=> ADP + alpha-D-Galactose 1-phosphate (R01092, EC 2.7.1.6). Catalysed by galactokinase: galk1 (125880526).
2) alpha-D-Galactose 1-phosphate <=> UDP-alpha-D-galactose. UDP-glucose + alpha-D-Galactose 1-phosphate <=> D-Glucose 1-phosphate + UDP-alpha-D-galactose (R00955, EC 2.7.7.12). Catalysed by UDPglucose--hexose-1-phosphate uridylyltransferase: galt (125905584).

[GDP-L-Fuc biosynthesis, L-Fuc => GDP-L-Fuc (module M01001, complete in this genome)]
1) L-Fucose => L-Fucose 1-phosphate. ATP + L-Fucose <=> ADP + L-Fucose 1-phosphate (R03161, EC 2.7.1.52). Catalysed by fucokinase: 125888022.
2) L-Fucose 1-phosphate <=> GDP-L-fucose. GTP + L-Fucose 1-phosphate <=> Diphosphate + GDP-L-fucose (R01951, EC 2.7.7.30). Catalysed by fucose-1-phosphate guanylyltransferase: tnni3k (125896121).

[UDP-Xyl/L-Ara biosynthesis, UDP-Glc => UDP-Xyl => UDP-L-Ala (module M00997, partly present)]
1) UDP-glucose => UDP-glucuronate. UDP-glucose + H2O + 2 NAD+ <=> UDP-glucuronate + 2 NADH + 2 H+ (R00286, EC 1.1.1.22). Catalysed by UDPglucose 6-dehydrogenase: ugdh (125886462).
2) UDP-glucuronate => UDP-D-xylose. UDP-glucuronate <=> UDP-D-xylose + CO2 (R01384, EC 4.1.1.35). Catalysed by UDP-glucuronate decarboxylase: uxs1 (125899882).
3) UDP-D-xylose <=> UDP-L-arabinose. Reaction R01473. No gene is listed for this step.

[Further reactions]
N-Acetyl-alpha-D-galactosamine 1-phosphate <=> UDP-N-acetyl-D-galactosamine. UTP + N-Acetyl-alpha-D-galactosamine 1-phosphate <=> Diphosphate + UDP-N-acetyl-D-galactosamine (R10183, EC 2.7.7.83). Catalysed by UDP-N-acetylglucosamine/UDP-N-acetylgalactosamine diphosphorylase: uap1, uap1l1.
N-Acetyl-D-glucosamine => N-Acetyl-D-glucosamine 6-phosphate. ATP + N-Acetyl-D-glucosamine <=> ADP + N-Acetyl-D-glucosamine 6-phosphate (R01201, EC 2.7.1.59). Catalysed by N-acetylglucosamine kinase: nagk (125883673).
D-Fructose 6-phosphate <=> D-Mannose 6-phosphate. D-Mannose 6-phosphate <=> D-Fructose 6-phosphate (R00772, EC 5.3.1.8). Catalysed by mannose-6-phosphate isomerase: mpi (125886940).
UDP-glucose <=> UDP-alpha-D-galactose (R00291, EC 5.1.3.2). Catalysed by UDP-glucose 4-epimerase: gale (125901375).
D-Glucuronate => D-Glucuronate 1-phosphate. ATP + D-Glucuronate <=> ADP + D-Glucuronate 1-phosphate (R01476, EC 2.7.1.43). Catalysed by glucuronokinase: 125889158.
D-Glucosamine 6-phosphate => D-Fructose 6-phosphate. D-Glucosamine 6-phosphate + H2O <=> D-Fructose 6-phosphate + Ammonia (R00765, EC 3.5.99.6). Catalysed by glucosamine-6-phosphate deaminase: gnpda1 (125894867), 125900980.
UDP-N-acetyl-alpha-D-glucosamine => Chitin. UDP-N-acetyl-alpha-D-glucosamine + Chitin <=> UDP + Chitin (R02335, EC 2.4.1.16). Catalysed by chitin synthase: chs1 (125880186), 125904444, 125904447.
Chitin => N-Acetyl-D-glucosamine. Chitin + H2O <=> N-Acetyl-D-glucosamine + Chitin (R01206, EC 3.2.1.14). Catalysed by chitinase: 125885648, chia.1 (125885674), 125885688, 125889115, 125891604, 125891605, 125891606, 125891607, 125891609, 125891784, 125891947, 125892233, 125892298, 125895874.
N-Acetyl-D-glucosamine <=> N-Acetyl-D-mannosamine (R01207, EC 5.1.3.8). Catalysed by N-acylglucosamine 2-epimerase: 125892012.
N-Acetyl-D-mannosamine => N-Acetyl-D-mannosamine 6-phosphate. ATP + N-Acetyl-D-mannosamine <=> ADP + N-Acetyl-D-mannosamine 6-phosphate (R02705, EC 2.7.1.60). Catalysed by bifunctional UDP-N-acetylglucosamine 2-epimerase / N-acetylmannosamine kinase: gne (125885912).
N-Acetyl-D-glucosamine 6-phosphate => D-Glucosamine 6-phosphate. N-Acetyl-D-glucosamine 6-phosphate + H2O <=> D-Glucosamine 6-phosphate + Acetate (R02059, EC 3.5.1.25). Catalysed by N-acetylglucosamine-6-phosphate deacetylase: amdhd2 (125879619).
D-Glucosamine => D-Glucosamine 6-phosphate. ATP + D-Glucosamine <=> ADP + D-Glucosamine 6-phosphate (R01961, EC 2.7.1.1). Catalysed by hexokinase: 125881853, 125881861, 125882877, hk2, 125897900.
Chitin => Chitobiose. Chitin + H2O <=> Chitobiose + Chitin (R02334, EC 3.2.1.14). Catalysed by chitinase: 125885648, chia.1, 125885688, 125889115, 125891604, 125891605, 125891606, 125891607, 125891609, 125891784, 125891947, 125892233, 125892298, 125895874.
Chitobiose => N-Acetyl-D-glucosamine. Chitobiose + H2O <=> 2 N-Acetyl-D-glucosamine (R00022, EC 3.2.1.52). Catalysed by hexosaminidase: hexb (125878647), hexa (125887095).
alpha-D-Glucose 6-phosphate <=> beta-D-Fructose 6-phosphate (R02740, EC 5.3.1.9). Catalysed by glucose-6-phosphate isomerase: gpia (125887118), gpib (125899443).
alpha-D-Glucose 6-phosphate <=> D-Fructose 6-phosphate (R13199, EC 5.3.1.9). Catalysed by glucose-6-phosphate isomerase: gpia, gpib.
D-Fructose => D-Fructose 6-phosphate. ATP + D-Fructose <=> ADP + D-Fructose 6-phosphate (R00760, EC 2.7.1.1). Catalysed by hexokinase: 125881853, 125881861, 125882877, hk2, 125897900.
N-Acetyl-D-galactosamine => N-Acetyl-alpha-D-galactosamine 1-phosphate. N-Acetyl-D-galactosamine + ATP <=> N-Acetyl-alpha-D-galactosamine 1-phosphate + ADP (R08967, EC 2.7.1.157). Catalysed by N-acetylgalactosamine kinase: galk2 (125887919).

[Compounds on the reference map, across all species]
UDP-glucose; D-Glucose; UDP-N-acetyl-alpha-D-glucosamine; UDP-alpha-D-galactose; D-Fructose 6-phosphate; D-Fructose; GDP-mannose; D-Glucose 1-phosphate; N-Acetyl-D-glucosamine; D-Mannose; UDP-glucuronate; D-Xylose; UDP-D-xylose; D-Glucuronate; UDP-N-acetyl-D-galactosamine; D-Arabinose; L-Arabinose; alpha-D-Glucose; D-Mannose 6-phosphate; GDP-L-fucose; D-Glucosamine; D-Galacturonate; D-Glucosamine 6-phosphate; N-Acetyl-D-glucosamine 6-phosphate; GDP-glucose; alpha-D-Galactose 1-phosphate; Chitin; ADP-glucose; CDP-glucose; UDP-D-galacturonate; D-Mannose 1-phosphate; N-Acetyl-D-mannosamine; alpha-D-Glucose 6-phosphate; Pectin; Chitosan; dTDP-glucose; UDP-L-arabinose; GDP-D-mannuronate; alpha-D-Galactose; L-Fucose; UDP-N-acetylmuramate; N-Acetyl-D-galactosamine; UDP-N-acetyl-D-mannosamine; UDP-apiose; Chitobiose; D-Galactosamine; GDP-L-galactose; 1,4-beta-D-Xylan; Arabinan; N-Acetylmuramate; L-Fucose 1-phosphate; UDP-alpha-D-galactofuranose; alpha-D-Xylose 1-phosphate; beta-L-Arabinose 1-phosphate; 1-Phospho-alpha-D-galacturonate; N-Acetyl-D-mannosamine 6-phosphate; N-Acetyl-alpha-D-glucosamine 1-phosphate; UDP-N-acetyl-3-(1-carboxyvinyl)-D-glucosamine; D-Glucuronate 1-phosphate; D-Glucosaminide; alpha-D-Glucosamine 1-phosphate; N-Acetyl-D-galactosamine 6-phosphate; D-Galactosamine 6-phosphate; UDP-6-sulfoquinovose; GDP-L-gulose; alpha-D-Arabinopyranose 1-phosphate; N-Acetylmuramic acid 6-phosphate; GDP-D-arabinopyranose; N-Acetyl-alpha-D-galactosamine 1-phosphate; UDP-L-arabinofuranose; 1,6-Anhydro-N-acetyl-beta-muramate; N-Acetylmuramic acid alpha-1-phosphate; alpha-D-Galactosamine 1-phosphate

[Modules complete in this genome]
UDP-Glc biosynthesis, Glc => UDP-Glc (M00549)
UDP-Gal biosynthesis, Gal => UDP-Gal (M00554)
UDP-GlcNAc biosynthesis, eukaryotes, Fru-6P => UDP-GlcNAc (M00892)
UDP-GlcNAc biosynthesis, GlcNAc => UDP-GlcNAc (M01003)
GDP-Man biosynthesis, Man => GDP-Man (M01015)
GDP-L-Fuc biosynthesis, L-Fuc => GDP-L-Fuc (M01001)
GDP-Man biosynthesis, Fru-6P => GDP-Man (M01000)

[Related pathways]
Glycolysis / Gluconeogenesis; Pentose and glucuronate interconversions; Fructose and mannose metabolism; Galactose metabolism; Ascorbate and aldarate metabolism; Starch and sucrose metabolism; N-Glycan biosynthesis; Neomycin, kanamycin and gentamicin biosynthesis; Biosynthesis of various nucleotide sugars
